XMP biosynthesis via salvage pathway in Desulfosporosinus fructosivorans

Class: Purine metabolism. Proteins placed by automatic annotation (unreviewed entries).

Sub-pathway: XMP from xanthine
Step 1 of 1: xanthine phosphoribosyltransferase (EC 2.4.2.22). Genes: xpt (E4K67_06645, A0A4Z0RAH2)
  XMP + diphosphate = xanthine + 5-phospho-alpha-D-ribose 1-diphosphate [RHEA:10800]
